Protoporphyrin-IX biosynthesis in Brachionus calyciflorus

Class: Porphyrin-containing compound metabolism. Proteins placed by automatic annotation (unreviewed entries).

Sub-pathway: 5-aminolevulinate from glycine
Step 1 of 1: 5-aminolevulinate synthase (EC 2.3.1.37). Genes: OXX778_LOCUS18339 (A0A814JPZ6), OXX778_LOCUS19476 (A0A814LJ57)
  succinyl-CoA + glycine + H(+) = 5-aminolevulinate + CO2 + CoA [RHEA:12921]

Sub-pathway: coproporphyrinogen-III from 5-aminolevulinate
Step 1 of 4: porphobilinogen synthase (EC 4.2.1.24). Genes: OXX778_LOCUS1341 (A0A813M5Y8)
  2 5-aminolevulinate = porphobilinogen + 2 H2O + H(+) [RHEA:24064]
Step 4 of 4: uroporphyrinogen decarboxylase (EC 4.1.1.37). Genes: OXX778_LOCUS3453 (A0A813NW10), OXX778_LOCUS13560 (A0A814CL35)
  uroporphyrinogen III + 4 H(+) = coproporphyrinogen III + 4 CO2 [RHEA:19865]

Sub-pathway: protoporphyrin-IX from protoporphyrinogen-IX
Step 1 of 1: protoporphyrinogen oxidase (EC 1.3.3.4). Genes: OXX778_LOCUS3248 (A0A813NP86)
  protoporphyrinogen IX + 3 O2 = protoporphyrin IX + 3 H2O2 [RHEA:25576]

Not placed at a step:
Other members. Genes: OXX778_LOCUS2550 (A0A813MW53), OXX778_LOCUS3370 (A0A813NJ65), OXX778_LOCUS9892 (A0A813XHE1)
